Pathway: Cationic antimicrobial peptide (CAMP) resistance - Nocardia huaxiensis
KEGG pathway nhu01503
Organism: Nocardia huaxiensis (Prokaryotes > Bacteria > Actinomycetota > Nocardia)
The steps and any description are KEGG's general ones. This genome's genes are matched to them by orthology.
Class: Human Diseases > Drug resistance: antimicrobial

## Genes
* H0264_01225: peptidoglycan-binding protein [K01448; EC 3.5.1.28]
* H0264_14850: N-acetylmuramoyl-L-alanine amidase [K01448; EC 3.5.1.28]
* H0264_11560: trypsin-like peptidase domain-containing protein [K04771; EC 3.4.21.107]
* H0264_01350: peptidylprolyl isomerase [K03767; EC 5.2.1.8]
